A KEGG organism pathway
Organism: Metamycoplasma faucium (Prokaryotes > Bacteria > Mycoplasmatota > Metamycoplasma)
The steps and any description are KEGG's general ones. This genome's genes are matched to them by orthology.
Only part of this genome's gene assignments is listed here.

## Genes
- ligA (LQ356_03425): DNA ligase (NAD+) [K01972; EC 6.5.1.2]
- dnaB (LQ356_00305): replicative DNA helicase [K02314; EC 5.6.2.3]
- dnaG (LQ356_02725): DNA primase [K02316; EC 2.7.7.101]
- dnaE (LQ356_03085): DNA polymerase III subunit alpha [K02337; EC 2.7.7.7]
- dnaN (LQ356_00010): DNA polymerase III subunit beta [K02338; EC 2.7.7.7]
- dnaX (LQ356_03115): DNA polymerase III subunit gamma/tau [K02343; EC 2.7.7.7]

The pathway described above: DNA replication - Metamycoplasma faucium
KEGG pathway mfau03030
Class: Genetic Information Processing > Replication and repair

A complex network of interacting proteins and enzymes is required for DNA replication. Generally, DNA replication follows a multistep enzymatic pathway. At the DNA replication fork, a DNA helicase (DnaB or MCM complex) precedes the DNA synthetic machinery and unwinds the duplex parental DNA in cooperation with the SSB or RPA. On the leading strand, replication occurs continuously in a 5 to 3 direction, whereas on the lagging strand, DNA replication occurs discontinuously by synthesis and joining of short Okazaki fragments. In prokaryotes, the leading strand replication apparatus consists of a DNA polymerase (pol III core), a sliding clamp (beta), and a clamp loader (gamma delta complex). The DNA primase (DnaG) is needed to form RNA primers. Normally, during replication of the lagging-strand DNA template, an RNA primer is removed either by an RNase H or by the 5 to 3 exonuclease activity of DNA pol I, and the DNA ligase joins the Okazaki fragments. In eukaryotes, three DNA polymerases (alpha, delta, and epsilon) have been identified. DNA primase forms a permanent complex with DNA polymerase alpha. PCNA and RFC function as a clamp and a clamp loader. FEN 1 and RNase H1 remove the RNA from the Okazaki fragments and DNA ligase I joins the DNA.
